A KEGG organism pathway
Organism: Arsenophonus apicola ArsBeeUS (Prokaryotes > Bacteria > Enterobacteria > Arsenophonus)
Genes are placed on KEGG's reference pathway by orthology. The organism may not use every step.
Only part of this genome's gene assignments is listed here.

## Genes
* wecA (LDL57_00940): UDP-N-acetylglucosamine--undecaprenyl-phosphate N-acetylglucosaminephosphotransferase [K02851; EC 2.7.8.33, 2.7.8.35]

The pathway described above: O-Antigen repeat unit biosynthesis - Arsenophonus apicola ArsBeeUS
KEGG pathway aet00542
Class: Metabolism > Glycan biosynthesis and metabolism
